Organism: Panicum hallii var. hallii ("HAL2")

Inferred computationally, by protein orthology, from the curated rice pathway; names of forms and residue numbers follow that pathway's proteins.

Steps in order:

(1) aspartate kinase
Inputs: L-Asp + ATP
Outputs: L-aspartyl-4-phosphate + ADP
Location: cytosol
Catalyst: aspartate kinase, aspartate kinase activity (EC 2.7.2.4)
Where:
  L-Asp = L-aspartate(1-)
  L-aspartyl-4-phosphate = 4-phospho-L-aspartic acid
  aspartate kinase = any of GQ55_9G009800, GQ55_5G031900, GQ55_2G098300, GQ55_2G204000
Followed by: step 2
Leads on, in another pathway, to: aspartate-semialdehyde dehydrogenase plastidic

(2) aspartate-semialdehyde dehydrogenase
Inputs: L-aspartyl-4-phosphate + NADPH + H+
Outputs: L-aspartate-semialdehyde + NADP+ + Pi
Location: cytosol
Catalyst: aspartate-semialdehyde dehydrogenase, aspartate-semialdehyde dehydrogenase (NADP+) activity (EC 1.2.1.11)
Where:
  L-aspartate-semialdehyde = L-aspartic 4-semialdehyde
  aspartate-semialdehyde dehydrogenase = any of GQ55_9G159900, GQ55_9G076000
Followed by: step 3
Leads on, in another pathway, to: dihydrodipicolinate synthase

(3) homoserine dehydrogenase
Inputs: L-aspartate-semialdehyde + H+ + NAD(P)H
Outputs: homoserine + NAD(P)+
Location: cytosol
Catalyst: homoserine dehydrogenase, homoserine dehydrogenase activity (EC 1.1.1.3)
Where:
  NAD(P)H = any of NADH, NADPH
  homoserine = L-homoserine
  NAD(P)+ = any of NAD+, NADP+
  homoserine dehydrogenase = any of Homologues of bifunctional aspartokinase/homoserine dehydrogenase (LOC_OS12G03190.1), GQ55_2G204000
  Homologues of bifunctional aspartokinase/homoserine dehydrogenase (LOC_OS12G03190.1) = any of GQ55_3G016100, GQ55_8G016900
Leads on, in another pathway, to: homoserine kinase

Participating genes (8): GQ55_2G098300, GQ55_2G204000, GQ55_3G016100, GQ55_5G031900, GQ55_8G016900, GQ55_9G009800, GQ55_9G076000, GQ55_9G159900

Pathway: Homoserine biosynthesis
Plant Reactome R-PHH-1119295; GO: L-homoserine biosynthetic process (GO:0009090)

Part of: Amino acid biosynthesis